One subsystem of 244292.6 (emmamglass/ProbioticsAndWomensHealth), a genome-scale metabolic model of Mycobacterium nebraskense: 7 reactions and 9 genes.
The model file names no subsystems; reactions are grouped by the subsystem or pathway that their identifiers have in BiGG, VMH, KEGG or MetaCyc, so a group may be only a fragment of its pathway.
The model names genes by KEGG entries, such as achr:C2U31_11105. These are probably homologs, not this organism's own genes.

1. Acetate Kinase (Ec:2.7.2.1), EC 2.7.2.15
   ATP + Acetate <=> ADP + Acetylphosphate  (cytosol)
   Genes: achr:C2U31_11105 or mia:OCU_46410

2. Acetyl-Coa:Phosphate Acetyltransferase, EC 2.3.1.8
   Phosphate + Acetyl-CoA <=> CoA + Acetylphosphate  (cytosol)
   Genes: mpa:MAP_3885

3. 3-Sulfino-L-alanine carboxy-lyase, EC 4.1.1.15, 4.1.1.29
   H+ + 3-Sulfinoalanine => Hypotaurine + CO2  (cytosol)
   Genes: mmal:CKJ54_20330

4. 3-Sulfo-L-Alanine Carboxy-Lyase (Taurine-Forming), EC 4.1.1.-, 4.1.1.15, 4.1.1.29
   L-Cysteate + H+ => CO2 + Taurine  (cytosol)
   Genes: mmal:CKJ54_20330

5. (5-L-Glutamyl)-Peptide:Taurine 5-Glutamyltransferase, EC 2.3.2.2
   Taurine + (5-L-Glutamyl)-peptide <=> 5-Glutamyl-taurine + Peptide  (cytosol)
   Genes: amd:AMED_0106 or mchi:AN480_03055

6. Taurine, 2-oxoglutarate:O2 oxidoreductase (sulfite-forming), EC 1.14.11.17
   O2 + 2-Oxoglutarate + Taurine => Aminoacetaldehyde + CO2 + Succinate + Sulfite  (cytosol)
   Genes: aci:ACIAD1592 or hyn:F9K07_00150

7. Taurine:ferricytochrome-c oxidoreductase (deaminating), EC 1.4.2.-
   H2O + 2 Cytochrome c3+ + Taurine <=> Sulfoacetaldehyde + NH3 + 2 H+ + 2 Cytochrome c2+  (cytosol)
   Genes: rde:RD1_0829

Subsystem: Taurine and hypotaurine metabolism